A KEGG organism pathway
Organism: Shinella oryzae (Prokaryotes > Bacteria > Alphaproteobacteria > Shinella)
The steps and any description are KEGG's general ones. This genome's genes are matched to them by orthology.
Only part of this genome's gene assignments is listed here.

## Reactions
- Geranylgeranyl diphosphate => Prephytoene diphosphate. 2 Geranylgeranyl diphosphate <=> Diphosphate + Prephytoene diphosphate (R02065, EC 2.5.1.32). Catalysed by 15-cis-phytoene synthase: K6301_06320.
- Prephytoene diphosphate => 15-cis-Phytoene. Prephytoene diphosphate <=> Diphosphate + 15-cis-Phytoene (R04218, EC 2.5.1.32). Catalysed by 15-cis-phytoene synthase: K6301_06320.
- Prephytoene diphosphate => 15-cis-Phytoene. Prephytoene diphosphate <=> all-trans-Phytoene + Diphosphate (R07270, EC 2.5.1.32). Catalysed by 15-cis-phytoene synthase: K6301_06320.

The pathway described above: Carotenoid biosynthesis - Shinella oryzae
KEGG pathway soj00906
Class: Metabolism > Metabolism of terpenoids and polyketides
